# Vesicle trafficking > post-Golgi trafficking > target membrane fusion > membrane fusion complexes > Qb-type SNARE components > Sec20-group component

Organism: Zea mays
Source: MapMan bin assignment (PLAZA 5.0)

Genes assigned to this bin (3):
- LOC100283594 (uncharacterized LOC100283594)
- LOC100284137 (sec20 family protein)
- Zm00001eb144710

Identifier: 22.3.5.1.2.5
Parent bin: Vesicle trafficking > post-Golgi trafficking > target membrane fusion > membrane fusion complexes > Qb-type SNARE components
